Phosphatidylglycerol biosynthesis in Streptococcus pyogenes MGAS315

Class: Phospholipid metabolism. Proteins placed by automatic annotation (unreviewed entries).

Sub-pathway: phosphatidylglycerol from CDP-diacylglycerol
Step 1 of 2: CDP-diacylglycerol--glycerol-3-phosphate 1-phosphatidyltransferase (EC 2.7.8.5). Genes: pgsA (SpyM3_1847, A0A0H2UWQ6)
  a CDP-1,2-diacyl-sn-glycerol + sn-glycerol 3-phosphate = a 1,2-diacyl-sn-glycero-3-phospho-(1'-sn-glycero-3'-phosphate) + CMP + H(+) [RHEA:12593]
